MapMan bin: Cell cycle organisation > DNA replication > elongation > DNA-tracking platform > PCNA sliding clamp loader complex > component RFC2
Species: Selaginella moellendorffii
Database: MapMan bin assignment (PLAZA 5.0)
Identifier: 13.2.3.4.2.2
Parent bin: Cell cycle organisation > DNA replication > elongation > DNA-tracking platform > PCNA sliding clamp loader complex

Genes assigned to this bin (1):
- SMO118G0101
